Terpenoid biosynthesis in Colletotrichum sidae

Class: Secondary metabolite biosynthesis. Proteins placed by automatic annotation (unreviewed entries).

Member: 4-hydroxybenzoate polyprenyltransferase (EC 2.5.1.39). Genes: C8034_v001255 (A0A4R8TVT9)
  an all-trans-polyprenyl diphosphate + 4-hydroxybenzoate = a 4-hydroxy-3-(all-trans-polyprenyl)benzoate + diphosphate [RHEA:44504]
